Organism: Phyllostachys edulis

Inferred computationally, by protein orthology, from the curated rice pathway; names of forms and residue numbers follow that pathway's proteins.

Steps:

1. Expression of ARF3
Outputs: Homologues of ARF15
Location: nucleoplasm
Where:
  Homologues of ARF15 = any of PH01000018G0940, PH01000046G0220, PH01001690G0310, PH01000277G0820

Genes (4): PH01000018G0940, PH01000046G0220, PH01000277G0820, PH01001690G0310

Pathway: Lateral root emergence
Plant Reactome R-PED-9675304; GO: lateral root development (GO:0048527)

Part of: Lateral root development